Heme synthesis in Paeniclostridium sordellii W2975
Subsystem of AGORA2 Paeniclostridium sordellii W2975, a genome-scale metabolic model of Paeniclostridium sordellii W2975, version 2.01. It holds 5 reactions and 5 genes.
Reactions are grouped by the subsystem they have in other AGORA2 strains.

1. Coproporphyrinogen Oxidase (O2 Required) (CPPPGO), EC 1.3.3.3
   Coproporphyrinogen III + 2 proton + O2 -> 2 Carbon dioxide + 2 Water + Protoporphyrinogen IX  (cytoplasm)
   Genes: Paeniclostridium_sordellii_W2975__.RAST.CDS.1522

2. glutamate-1-semialdehyde aminotransferase (G1SAT), EC 5.4.3.8
   L-Glutamate 1-semialdehyde <-> 5-Amino-4-oxopentanoate  (cytoplasm)
   Genes: Paeniclostridium_sordellii_W2975__.RAST.CDS.1656

3. Porphobilinogen Synthase (PPBNGS), EC 4.2.1.24
   2 5-Amino-4-oxopentanoate -> 2 Water + proton + Porphobilinogen  (cytoplasm)
   Genes: Paeniclostridium_sordellii_W2975__.RAST.CDS.1657

4. Hydroxymethylbilane Synthase (HMBS), EC 2.5.1.61, 4.3.1.8
   Water + 4 Porphobilinogen -> Hydroxymethylbilane + 4 Ammonium  (cytoplasm)
   Genes: Paeniclostridium_sordellii_W2975__.RAST.CDS.1659

5. Uroporphyrinogen-Iii Synthase (UPP3S), EC 4.2.1.75
   Hydroxymethylbilane -> Water + Uroporphyrinogen III  (cytoplasm)
   Genes: Paeniclostridium_sordellii_W2975__.RAST.CDS.1658